Organism: Oryza sativa ssp. japonica
Source: MapMan bin assignment (PLAZA 5.0)

Component SF3A1 (1):
LOC4328860

Component SF3A2 (1):
- LOC4332334 (uncharacterized LOC4332334)

Component SF3A3 (1):
- LOC4333915 (splicing factor SF3a60 homolog)

MapMan bin: RNA processing > pre-mRNA splicing > U2-type-intron-specific major spliceosome > U2 small nuclear ribonucleoprotein particle (snRNP) > splicing factor 3A complex
Identifier: 16.2.1.2.3
Parent bin: RNA processing > pre-mRNA splicing > U2-type-intron-specific major spliceosome > U2 small nuclear ribonucleoprotein particle (snRNP)
Child terms with annotated genes: RNA processing > pre-mRNA splicing > U2-type-intron-specific major spliceosome > U2 small nuclear ribonucleoprotein particle (snRNP) > splicing factor 3A complex > component SF3A1 (1); RNA processing > pre-mRNA splicing > U2-type-intron-specific major spliceosome > U2 small nuclear ribonucleoprotein particle (snRNP) > splicing factor 3A complex > component SF3A2 (1); RNA processing > pre-mRNA splicing > U2-type-intron-specific major spliceosome > U2 small nuclear ribonucleoprotein particle (snRNP) > splicing factor 3A complex > component SF3A3 (1)
